Phytoene biosynthesis in Actinoplanes missouriensis 431

Class: Carotenoid biosynthesis. Proteins placed by automatic annotation (unreviewed entries).

Other members. Genes: crtB (AMIS_1480, I0GX81)
